Organism: Lactuca sativa
Source: MapMan bin assignment (PLAZA 5.0)

Genes assigned to this bin (3):
- Lsat_1_v5_gn_2_6021
- Lsat_1_v5_gn_2_72240
- Lsat_1_v5_gn_8_142340

MapMan bin: Protein homeostasis > proteolysis > metallopeptidase activities > FtsH endopeptidase activities > FtsH plastidial protease complexes > component FtsH1/2/5/6/8
Identifier: 19.4.5.8.2.1
Parent bin: Protein homeostasis > proteolysis > metallopeptidase activities > FtsH endopeptidase activities > FtsH plastidial protease complexes
